Organism: Sequoiadendron giganteum
Source: MapMan bin assignment (PLAZA 5.0)

Acetyl-CoA C-acyltransferase (2):
SEGI_23334, SEGI_04693

3-hydroxy-3-methylglutaryl-CoA synthase (1):
SEGI_31958

3-hydroxy-3-methylglutaryl-CoA reductase (6):
SEGI_15982, SEGI_17176, SEGI_19696, SEGI_24037, SEGI_29977, SEGI_33055

Kinase (1):
SEGI_00819

Phosphomevalonate kinase (6):
SEGI_07676, SEGI_20040, SEGI_21838, SEGI_25723, SEGI_27223, SEGI_33170

Diphosphate decarboxylase (1):
SEGI_06330

Isopentenyl diphosphate isomerase (1):
SEGI_07465

MapMan bin: Secondary metabolism > terpenoids > mevalonate pathway
Identifier: 9.1.1
Parent bin: Secondary metabolism > terpenoids
Child terms with annotated genes: Secondary metabolism > terpenoids > mevalonate pathway > acetyl-CoA C-acyltransferase (2); Secondary metabolism > terpenoids > mevalonate pathway > 3-hydroxy-3-methylglutaryl-CoA synthase (1); Secondary metabolism > terpenoids > mevalonate pathway > 3-hydroxy-3-methylglutaryl-CoA reductase (6); Secondary metabolism > terpenoids > mevalonate pathway > mevalonate kinase (1); Secondary metabolism > terpenoids > mevalonate pathway > phosphomevalonate kinase (6); Secondary metabolism > terpenoids > mevalonate pathway > mevalonate diphosphate decarboxylase (1); Secondary metabolism > terpenoids > mevalonate pathway > isopentenyl diphosphate isomerase (1)
